L-isoleucine biosynthesis in Vreelandella nigrificans

Class: Amino-acid biosynthesis. Proteins placed by automatic annotation (unreviewed entries).

Sub-pathway: 2-oxobutanoate from L-threonine
Step 1 of 1: threonine ammonia-lyase (EC 4.3.1.19). Genes: ilvA (CPA45_06885, A0A2A4HPT3)
  L-threonine = 2-oxobutanoate + NH4(+) [RHEA:22108]

Sub-pathway: L-isoleucine from 2-oxobutanoate
Step 1 of 4: acetolactate synthase (EC 2.2.1.6). Genes: CPA45_05435 (A0A2A4HNW9), CPA45_05430 (A0A2A4HQE4)
  2 pyruvate + H(+) = (2S)-2-acetolactate + CO2 [RHEA:25249]
Step 2 of 4: ketol-acid reductoisomerase (NADP(+)) (EC 1.1.1.86); ketol-acid reductoisomerase [NAD(P)(+)] (EC 1.1.1.383). Genes: ilvC (CPA45_05420, A0A2A4HQT5)
  (2R)-2,3-dihydroxy-3-methylbutanoate + NADP(+) = (2S)-2-acetolactate + NADPH + H(+) [RHEA:22068]
  (2R,3R)-2,3-dihydroxy-3-methylpentanoate + NADP(+) = (S)-2-ethyl-2-hydroxy-3-oxobutanoate + NADPH + H(+) [RHEA:13493]
Step 3 of 4: dihydroxy-acid dehydratase (EC 4.2.1.9). Genes: ilvD (CPA45_18310, A0A2A4HH25), ilvD (CPA45_18525, A0A2A4HJA0)
  (2R)-2,3-dihydroxy-3-methylbutanoate = 3-methyl-2-oxobutanoate + H2O [RHEA:24809]
  (2R,3R)-2,3-dihydroxy-3-methylpentanoate = (S)-3-methyl-2-oxopentanoate + H2O [RHEA:27694]
Step 4 of 4: branched-chain-amino-acid transaminase (EC 2.6.1.42). Genes: ilvE (CPA45_04250, A0A2A4HNL9)
  L-leucine + 2-oxoglutarate = 4-methyl-2-oxopentanoate + L-glutamate [RHEA:18321]
  L-valine + 2-oxoglutarate = 3-methyl-2-oxobutanoate + L-glutamate [RHEA:24813]
  L-isoleucine + 2-oxoglutarate = (S)-3-methyl-2-oxopentanoate + L-glutamate [RHEA:24801]
Step 4 of 4: branched-chain-amino-acid transaminase (EC 2.6.1.42). Genes: CPA45_03735 (A0A2A4HRX8)
  L-isoleucine + 2-oxoglutarate = (S)-3-methyl-2-oxopentanoate + L-glutamate [RHEA:24801]
  L-valine + 2-oxoglutarate = 3-methyl-2-oxobutanoate + L-glutamate [RHEA:24813]
  L-leucine + 2-oxoglutarate = 4-methyl-2-oxopentanoate + L-glutamate [RHEA:18321]
